Organism: Hankyongella ginsenosidimutans. Proteins placed by automatic annotation (unreviewed entries).

Sub-pathway: L-isoleucine from 2-oxobutanoate
Step 1 of 4: acetolactate synthase (EC 2.2.1.6). Genes: ilvN (E6W36_07030, A0A4D7C982)
  2 pyruvate + H(+) = (2S)-2-acetolactate + CO2 [RHEA:25249]
Step 2 of 4: ketol-acid reductoisomerase (NADP(+)) (EC 1.1.1.86); ketol-acid reductoisomerase [NAD(P)(+)] (EC 1.1.1.383). Genes: ilvC (E6W36_07035, A0A4D7C7T5)
  (2R)-2,3-dihydroxy-3-methylbutanoate + NADP(+) = (2S)-2-acetolactate + NADPH + H(+) [RHEA:22068]
  (2R,3R)-2,3-dihydroxy-3-methylpentanoate + NADP(+) = (S)-2-ethyl-2-hydroxy-3-oxobutanoate + NADPH + H(+) [RHEA:13493]

Pathway: L-isoleucine biosynthesis (amino-acid biosynthesis) in Hankyongella ginsenosidimutans.
